Organism: Thermotomaculum hydrothermale. Proteins placed by automatic annotation (unreviewed entries).

Member: glycine hydroxymethyltransferase (EC 2.1.2.1). Genes: glyA (TTHT_1614, A0A7R6PUU2)
  (6R)-5,10-methylene-5,6,7,8-tetrahydrofolate + glycine + H2O = (6S)-5,6,7,8-tetrahydrofolate + L-serine [RHEA:15481]
Member: methylenetetrahydrofolate dehydrogenase (NADP(+)) (EC 1.5.1.5); methenyltetrahydrofolate cyclohydrolase (EC 3.5.4.9). Genes: folD (TTHT_0797, A0A7R6PMM8)
  (6R)-5,10-methylene-5,6,7,8-tetrahydrofolate + NADP(+) = (6R)-5,10-methenyltetrahydrofolate + NADPH [RHEA:22812]
  (6R)-5,10-methenyltetrahydrofolate + H2O = (6R)-10-formyltetrahydrofolate + H(+) [RHEA:23700]

Pathway: tetrahydrofolate interconversion (one-carbon metabolism) in Thermotomaculum hydrothermale.
